Organism: Punica granatum
Source: MapMan bin assignment (PLAZA 5.0)

Genes assigned to this bin (1):
- PGR119G2148

MapMan bin: DNA damage response > base excision repair (BER) > apurinic/apyrimidinic (AP) endonuclease activities > AP-endonuclease (APE2)
Identifier: 14.5.10.2
Parent bin: DNA damage response > base excision repair (BER) > apurinic/apyrimidinic (AP) endonuclease activities
